Gut microbiome atlas model msp_0058: Steroid hormone biosynthesis
Organism: [Ruminococcus] gnavus (metagenomic species pangenome msp_0058)
10 reactions.
The model file names no subsystems; reactions are grouped by the subsystem or pathway that their identifiers have in BiGG, VMH, KEGG or MetaCyc, so a group may be only a fragment of its pathway.

reaction | equation | compartment | EC | gene rule | PMID
3beta-Hydroxyandrost-5-en-17-one 3-sulfate sulfohydrolase | H2O + Dehydroepiandrosterone sulfate → Sulfate + H+ + DHA | cytosol | 3.1.6.2 | - | -
Cholesterol-sulfate sulfohydrolase | Sulfate + Cholesterol ⇌ H2O + Cholesterol sulfate | cytosol | 3.1.6.2 | - | -
Pregnenolone-sulfate sulfohydrolase | Sulfate + Pregnenolone ⇌ H2O + Pregnenolone sulfate | cytosol | 3.1.6.2 | - | -
Estrone 3-sulfate sulfohydrolase | H2O + Estrone 3-sulfate → Sulfate + H+ + Estrone | cytosol | 3.1.6.1 | - | -
rxn03258 | S-Adenosyl-L-methionine + 2-Hydroxyestrone → S-Adenosyl-homocysteine + H+ + 2-Methoxyestrone | cytosol | 2.1.1.6 | - | -
rxn03260 | S-Adenosyl-L-methionine + 2-OH-Estradiol → S-Adenosyl-homocysteine + H+ + 2-Methoxyestradiol-17beta | cytosol | 2.1.1.- | - | -
Cortolone:NAD+ oxidoreductase | NADH + H+ + Urocortisone → NAD + Cortolone | cytosol | 1.1.1.53 | - | -
Cortol:NAD+ oxidoreductase | NADH + H+ + Urocortisol → NAD + Cortol | cytosol | 1.1.1.53 | - | -
3alpha,20alpha,21-Trihydroxy-5beta-pregnane-11-one:NAD+ | NADH + H+ + 5beta-Pregnane-3alpha,21-diol-11,20-dione → NAD + 3alpha,20alpha,21-Trihydroxy-5beta-pregnane-11-one | cytosol | 1.1.1.53 | - | -
Pregnanediol:NAD+ oxidoreductase | NADH + H+ + 3alpha-Hydroxy-5beta-pregnane-20-one → NAD + Diol | cytosol | 1.1.1.53 | - | -